Organism: Mycoplasmopsis cynos C142. Proteins placed by automatic annotation (unreviewed entries).

Sub-pathway: FAD from FMN
Step 1 of 1: FAD synthase (EC 2.7.7.2). Genes: MCYN0209 (MCYN_0209, L0RWE2)
  FMN + ATP + H(+) = FAD + diphosphate [RHEA:17237]

Pathway: FAD biosynthesis (cofactor biosynthesis) in Mycoplasmopsis cynos C142.
